Organism: Beta vulgaris
Source: MapMan bin assignment (PLAZA 5.0)

Genes assigned to this bin (2):
- EL10Ac8g18575
- EL10Ac6g14186

MapMan bin: External stimuli response > salinity > gibberellin-abscisic acid signalling pathways crosstalk > transcription factor (DELLA)
Identifier: 26.6.2.1
Parent bin: External stimuli response > salinity > gibberellin-abscisic acid signalling pathways crosstalk
